# Inositol phosphate metabolism - Luteimicrobium xylanilyticum
KEGG pathway lxl00562
Organism: Luteimicrobium xylanilyticum (Prokaryotes > Bacteria > Actinomycetota > Luteimicrobium)
Derived from the reference map by orthology, which does not show that the pathway is active here.
Class: Metabolism > Carbohydrate metabolism

Reactions
  1D-myo-Inositol 3-phosphate => 1-Phosphatidyl-1D-myo-inositol 3-phosphate. 1D-myo-Inositol 3-phosphate + CDP-diacylglycerol <=> 1-Phosphatidyl-1D-myo-inositol 3-phosphate + CMP (R13328, EC 2.7.8.-). Catalysed by phosphatidylinositol phosphate synthase: KDY119_01911.
  D-Glucose 6-phosphate <=> 1D-myo-Inositol 3-phosphate (R07324, EC 5.5.1.4). Catalysed by myo-inositol-1-phosphate synthase: ino1 (KDY119_00019).

Other genes on the map
  KDY119_00750: Phospholipase
